G._dulcis_model (Drrachelmoore/Gloeocapsopsis_dulcis-GEM): Purine metabolism
Organism: Gloeocapsopsis dulcis
69 reactions.
The model file names no subsystems; reactions are grouped by the subsystem or pathway that their identifiers have in BiGG, VMH, KEGG or MetaCyc, so a group may be only a fragment of its pathway.

1. (S)(+)-Allantoin racemase (rxn02761_c0), EC 5.1.99.3
   Allantoin <=> (R)-Allantoin  (cytosol)

2. allantoin racemase (rxn39434__DASH__c0_c0), EC 5.1.99.3
   (S)-(+)-allantoin <=> (R)-Allantoin  (cytosol)

3. GTP:pyruvate 2-O-phosphotransferase (rxn00304_c0), EC 2.7.1.40
   Pyruvate + GTP => GDP + Phosphoenolpyruvate + H+  (cytosol)

4. dATP:pyruvate 2-O-phosphotransferase (rxn00840_c0), EC 2.7.1.40
   Pyruvate + dATP <=> Phosphoenolpyruvate + H+ + dADP  (cytosol)

5. dGTP:pyruvate 2-O-phosphotransferase (rxn01354_c0), EC 2.7.1.40
   Pyruvate + dGTP <=> Phosphoenolpyruvate + H+ + dGDP  (cytosol)

6. ATP:(d)GMP phosphotransferase (rxn01509_c0), EC 2.7.4.12, 2.7.4.8
   ATP + H+ + dGMP <=> ADP + dGDP  (cytosol)

7. ATP:dGDP phosphotransferase (rxn01353_c0), EC 2.7.4.6
   ATP + dGDP <=> ADP + dGTP  (cytosol)

8. 2'-Deoxyguanosine 5'-triphosphate diphosphohydrolase (rxn01351_c0), EC 3.6.1.19, 3.6.1.-
   H2O + dGTP => PPi + 2 H+ + dGMP  (cytosol)

9. 2'-Deoxyguanosine 5'-monophosphate phosphohydrolase (rxn01445_c0), EC 3.1.3.5
   H2O + dGMP => Phosphate + Deoxyguanosine  (cytosol)

10. dGTP triphosphohydrolase (rxn01352_c0), EC 3.1.5.1
   H2O + dGTP <=> Deoxyguanosine + Triphosphate  (cytosol)

11. ATP:dADP phosphotransferase (rxn00839_c0), EC 2.7.4.6
   ATP + dADP <=> ADP + dATP  (cytosol)

12. ATP:dAMP phosphotransferase (rxn01127_c0), EC 2.7.4.3, 2.7.4.11
   ATP + H+ + dAMP <=> ADP + dADP  (cytosol)

13. Adenosine 5'-monophosphate phosphohydrolase (rxn00132_c0), EC 3.1.3.5
   H2O + AMP => Phosphate + Adenosine  (cytosol)

14. Adenosine aminohydrolase (rxn01137_c0), EC 3.5.4.4
   H2O + H+ + Adenosine => NH3 + Inosine  (cytosol)

15. Inosine ribohydrolase (rxn01299_c0), EC 3.2.2.2, 3.2.2.8, 3.2.2.1
   H2O + Inosine <=> D-Ribose + HYXN  (cytosol)

16. Xanthosine ribohydrolase (rxn01545_c0), EC 3.2.2.8, 3.2.2.1
   H2O + Xanthosine <=> D-Ribose + XAN  (cytosol)

17. Guanosine ribohydrolase (rxn01226_c0), EC 3.2.2.8, 3.2.2.1
   H2O + Guanosine <=> D-Ribose + Guanine  (cytosol)

18. Guanine aminohydrolase (rxn01225_c0), EC 3.5.4.3
   H2O + H+ + Guanine => NH3 + XAN  (cytosol)

19. hypoxanthine:NAD+ oxidoreductase (rxn01297_c0), EC 1.17.1.4
   H2O + NAD + HYXN <=> NADH + H+ + XAN  (cytosol)

20. XMP:pyrophosphate phosphoribosyltransferase (rxn01544_c0), EC 2.4.2.22, 2.4.2.8
   PRPP + XAN => PPi + H+ + XMP  (cytosol)

21. Xanthosine-5'-phosphate:L-glutamine amido-ligase (AMP-forming) (rxn00917_c0), EC 6.3.5.2
   H2O + ATP + L-Glutamine + XMP => PPi + AMP + L-Glutamate + 3 H+ + GMP  (cytosol)

22. ATP:GMP phosphotransferase (rxn00239_c0), EC 2.7.4.8
   ATP + H+ + GMP <=> ADP + GDP  (cytosol)

23. Guanosine 5'-monophosphate phosphohydrolase (rxn00913_c0), EC 3.1.3.5
   H2O + GMP => Phosphate + Guanosine  (cytosol)

24. IMP:NAD+ oxidoreductase (rxn00834_c0), EC 1.1.1.205
   H2O + NAD + IMP <=> NADH + H+ + XMP  (cytosol)

25. Xanthosine 5'-phosphate phosphohydrolase (rxn01961_c0), EC 3.1.3.5
   H2O + XMP => Phosphate + Xanthosine  (cytosol)

26. xanthine:NAD+ oxidoreductase (rxn01522_c0), EC 1.1.1.204, 1.17.1.4
   H2O + NAD + XAN => NADH + H+ + Urate  (cytosol)

27. GMP:diphosphate 5-phospho-alpha-D-ribosyltransferase (rxn00915_c0), EC 2.4.2.7, 2.4.2.22, 2.4.2.8
   PRPP + Guanine => PPi + H+ + GMP  (cytosol)

28. Carbamoyl-phosphate:oxamate carbamoyltransferase (rxn02104_c0), EC 2.1.3.5
   Carbamoylphosphate + Oxamate => Phosphate + Oxalurate  (cytosol)

29. 2'-Deoxyadenosine 5'-triphosphate:oxydized-thioredoxin 2'-oxidoreductase (rxn05232_c0), EC 1.17.4.2
   ATP + trdrd => H2O + dATP + trdox  (cytosol)

30. ATP:IDP phosphotransferase (rxn00515_c0), EC 2.7.4.6
   ATP + IDP <=> ADP + ITP  (cytosol)

31. Inosine 5'-triphosphate pyrophosphohydrolase (rxn00514_c0), EC 3.6.1.19, 3.6.1.8, 3.6.1.-
   H2O + ITP => PPi + 2 H+ + IMP  (cytosol)

32. IMP 1,2-hydrolase (decyclizing) (rxn00832_c0), EC 3.5.4.10, 2.1.2.3
   H2O + IMP <=> FAICAR  (cytosol)

33. 10-Formyltetrahydrofolate:5'-phosphoribosyl-5-amino-4-imidazolecarboxamide formyltransferase (rxn03137_c0), EC 2.1.2.3
   10-Formyltetrahydrofolate + AICAR <=> Tetrahydrofolate + FAICAR  (cytosol)

34. 10-Formyltetrahydrofolate:5'-phosphoribosylglycinamide formyltransferase (rxn03004_c0), EC 2.1.2.2
   10-Formyltetrahydrofolate + GAR <=> H+ + Tetrahydrofolate + N-Formyl-GAR  (cytosol)

35. 5'-Phosphoribosylformylglycinamide:L-glutamine amido-ligase (ADP-forming) (rxn03084_c0), EC 6.3.5.3
   H2O + ATP + L-Glutamine + N-Formyl-GAR => ADP + Phosphate + L-Glutamate + H+ + 5'-Phosphoribosylformylglycinamidine  (cytosol)

36. 2-(Formamido)-N1-(5-phosphoribosyl)acetamidine cyclo-ligase (ADP-forming) (rxn02937_c0), EC 6.3.3.1
   ATP + 5'-Phosphoribosylformylglycinamidine => ADP + Phosphate + H+ + AIR  (cytosol)

37. 5-amino-1-(5-phospho-D-ribosyl)imidazole:carbon-dioxide ligase (ADP-forming) (rxn05114_c0), EC 6.3.4.18
   ATP + H2CO3 + AIR => ADP + Phosphate + H+ + 5-phosphoribosyl-5-carboxyaminoimidazole  (cytosol)

38. 5-carboxyamino-1-(5-phospho-D-ribosyl)imidazole carboxymutase (rxn05115_c0), EC 5.4.99.18
   5-phosphoribosyl-5-carboxyaminoimidazole <=> 5'-Phosphoribosyl-4-carboxy-5-aminoimidazole  (cytosol)

39. 1-(5-Phosphoribosyl)-5-amino-4-carboxyimidazole:L-aspartate ligase (ADP-forming) (rxn03147_c0), EC 6.3.2.6
   ATP + L-Aspartate + 5'-Phosphoribosyl-4-carboxy-5-aminoimidazole => ADP + Phosphate + H+ + SAICAR  (cytosol)

40. 1-(5'-Phosphoribosyl)-5-amino-4-(N-succinocarboxamide)-imidazole AMP-lyase (rxn03136_c0), EC 4.3.2.2
   SAICAR <=> H+ + Fumarate + AICAR  (cytosol)

41. N6-(1,2-dicarboxyethyl)AMP AMP-lyase (fumarate-forming) (rxn00800_c0), EC 4.3.2.2
   Adenylosuccinate <=> AMP + Fumarate  (cytosol)

42. 1-(5'-Phosphoribosyl)-5-amino-4-imidazolecarboxamide:pyrophosphate phosphoribosyltransferase (rxn03039_c0), EC 2.4.2.7
   PPi + H+ + AICAR <=> PRPP + 5-Amino-4-imidazolecarboxyamide  (cytosol)

43. 5-phosphoribosylamine:diphosphate phospho-alpha-D-ribosyltransferase (glutamate-amidating) (rxn00790_c0), EC 2.4.2.14
   H2O + L-Glutamine + PRPP => PPi + L-Glutamate + H+ + 5-Phosphoribosylamine  (cytosol)

44. 5-Phospho-D-ribosylamine:glycine ligase (ADP-forming) (rxn02895_c0), EC 6.3.4.13
   ATP + Glycine + 5-Phosphoribosylamine => ADP + Phosphate + H+ + GAR  (cytosol)

45. AMP:diphosphate phospho-D-ribosyltransferase (rxn00139_c0), EC 2.4.2.7, 2.4.2.8
   PRPP + Adenine => PPi + AMP + H+  (cytosol)

46. IMP:L-aspartate ligase (GDP-forming) (rxn00838_c0), EC 6.3.4.4
   GTP + L-Aspartate + IMP => Phosphate + GDP + 2 H+ + Adenylosuccinate  (cytosol)

47. Inosine 5'-monophosphate phosphohydrolase (rxn00831_c0), EC 3.1.3.5, 3.1.3.99
   H2O + IMP => Phosphate + Inosine  (cytosol)

48. 5-Hydroxyisourate amidohydrolase (rxn04453_c0), EC 3.5.2.17
   H2O + 5-Hydroxyisourate => H+ + 5-Hydroxy-2-oxo-4-ureido-2,5-dihydro-1H-imidazole-5-carboxylate  (cytosol)

49. 5-hydroxy-2-oxo-4-ureido-2,5-dihydro-1H-imidazole-5-carboxylate carboxy-lyase [(S)-allantoin-forming] (rxn24134_c0), EC 4.1.1.97
   H+ + 5-Hydroxy-2-oxo-4-ureido-2,5-dihydro-1H-imidazole-5-carboxylate => CO2 + (S)-(+)-allantoin  (cytosol)

50. rxn04457 (rxn04457_c0)
   5-Hydroxy-2-oxo-4-ureido-2,5-dihydro-1H-imidazole-5-carboxylate => CO2 + (R)-Allantoin  (cytosol)

51. ATP:sulfate adenylyltransferase (rxn00379_c0), EC 2.7.7.4
   ATP + Sulfate => PPi + APS  (cytosol)

52. ATP:adenylylsulfate 3'-phosphotransferase (rxn00361_c0), EC 2.7.1.25
   ATP + APS => ADP + 3-phosphoadenylylsulfate + H+  (cytosol)

53. guanosine-3',5'-bis(diphosphate) 3'-diphosphohydrolase (rxn00242_c0), EC 3.1.7.2
   H2O + Guanosine 3',5'-bis(diphosphate) => PPi + GDP  (cytosol)

54. GTP diphosphohydrolase (diphosphate-forming) (rxn00301_c0), EC 3.6.1.19, 3.6.1.8
   H2O + GTP => PPi + 2 H+ + GMP  (cytosol)

55. ATP:dIDP phosphotransferase (rxn02517_c0), EC 2.7.4.6
   ATP + dIDP <=> ADP + dITP  (cytosol)

56. 2'-Deoxyinosine-5'-triphosphate pyrophosphohydrolase (rxn02518_c0), EC 3.6.1.19, 3.6.1.-
   H2O + dITP => PPi + 2 H+ + dIMP  (cytosol)

57. 2'-Deoxyadenosine 5'-monophosphate phosphohydrolase (rxn01507_c0), EC 3.1.3.5
   H2O + dAMP => Phosphate + Deoxyadenosine  (cytosol)

58. Deoxyadenosine aminohydrolase (rxn01858_c0), EC 3.5.4.4
   H2O + H+ + Deoxyadenosine => NH3 + Deoxyinosine  (cytosol)

59. ATP:AMP phosphotransferase (rxn00097_c0), EC 2.7.4.3
   ATP + AMP + H+ <=> 2 ADP  (cytosol)

60. ATP diphosphohydrolase (diphosphate-forming) (rxn00063_c0), EC 3.6.1.8
   H2O + ATP => PPi + AMP + 2 H+  (cytosol)

61. ADPribose ribophosphohydrolase (rxn00775_c0), EC 3.6.1.21, 3.6.1.13, 3.6.1.53, 3.6.1.-
   H2O + ADPribose => AMP + 2 H+ + ribose-5-phosphate  (cytosol)

62. XTP pyrophosphohydrolase (rxn01962_c0), EC 3.6.1.66, 3.6.1.19, 3.6.1.-
   H2O + XTP => PPi + 2 H+ + XMP  (cytosol)

63. ATP diphosphate-lyase (cyclizing; 3',5'-cyclic-AMP-forming) (rxn00065_c0), EC 4.6.1.1
   ATP => PPi + H+ + cAMP  (cytosol)

64. Adenosine 3',5'-phosphate 5'-nucleotidohydrolase (rxn00140_c0), EC 3.1.4.17, 3.1.4.53
   H2O + cAMP <=> AMP + H+  (cytosol)

65. ATP:GDP phosphotransferase (rxn00237_c0), EC 2.7.4.6
   ATP + GDP <=> ADP + GTP  (cytosol)

66. ATP:GTP 3'-diphosphotransferase (rxn00303_c0), EC 2.7.6.5
   ATP + GTP => AMP + 2 H+ + Guanosine 5'-triphosphate,3'-diphosphate  (cytosol)

67. 2'-Deoxyguanosine 5'-diphosphate:oxidized-thioredoxin 2'-oxidoreductase (rxn05233_c0), EC 1.17.4.1
   GDP + trdrd => H2O + dGDP + trdox  (cytosol)

68. GTP phosphohydrolase (vesicle-releasing) (rxn00241_c0), EC 3.6.5.5, 3.6.1.5, 3.6.5.3, 3.6.5.6, 3.6.5.2, 3.6.5.1, 3.6.5.4, 3.6.1.15
   H2O + GTP => Phosphate + GDP + H+  (cytosol)

69. Urea amidohydrolase (rxn00101_c0), EC 3.5.1.5
   H2O + 2 H+ + Urea => CO2 + 2 NH3  (cytosol)